One subsystem of EMBL GEMs Zunongwangia profunda SM A87 SMA 87, a genome-scale metabolic model of Zunongwangia profunda SM A87 SMA 87: 3 reactions and 2 genes.
The model file names no subsystems; reactions are grouped by the subsystem or pathway that their identifiers have in BiGG, VMH, KEGG or MetaCyc, so a group may be only a fragment of its pathway.

reaction | equation | compartment | EC | gene rule | PMID
B-ketoacyl synthetase (octadecanoate) | Acetyl-CoA + 23 H+ + 8 Malonyl-CoA + 16 NADPH => 8 CO2 + 9 CoA + 7 H2O + 16 NADP+ + Octadecanoate (n-C18:0) | cytosol | 2.3.1.41 | WP_013073982.1 and WP_041578505.1 | -
B-ketoacyl synthetase (n-C18:1) | Acetyl-CoA + 22 H+ + 8 Malonyl-CoA + 15 NADPH => 8 CO2 + 9 CoA + 7 H2O + 15 NADP+ + Octadecenoate (n-C18:1) | cytosol | - | WP_013073982.1 and WP_041578505.1 | -
B-ketoacyl synthetase (n-C16:1) | Acetyl-CoA + 19 H+ + 7 Malonyl-CoA + 13 NADPH => 7 CO2 + 8 CoA + 6 H2O + Hexadecenoate (n-C16:1) + 13 NADP+ | cytosol | - | WP_013073982.1 and WP_041578505.1 | -

Genes: WP_013073982.1, WP_041578505.1

Subsystem: Fatty acid synthesis